Pyridoxal phosphate biosynthesis in Candidatus Kinetoplastibacterium desouzaii TCC079E

Genome GCF_000340795.1 (Betaproteobacteria); 4 of 8 orthologous groups present.

- dxs, Deoxyxylulose-5-phosphate synthase (COG1154; EC 2.2.1.7): CDSE_RS02005 (WP_015396341.1, 621 aa)
  D-glyceraldehyde 3-phosphate + pyruvate + H(+) = 1-deoxy-D-xylulose 5-phosphate + CO2
- pdxA, 4-hydroxy-L-threonine phosphate dehydrogenase PdxA (COG1995; EC 1.1.1.262): CDSE_RS01970 (WP_015396334.1, 335 aa)
  4-(phosphooxy)-L-threonine + NAD(+) = 3-amino-2-oxopropyl phosphate + CO2 + NADH
- pdxJ, Pyridoxine 5'-phosphate synthase PdxJ (COG0854; EC 2.6.99.2): CDSE_RS00970 (WP_041186197.1, 242 aa)
  3-amino-2-oxopropyl phosphate + 1-deoxy-D-xylulose 5-phosphate = pyridoxine 5'-phosphate + phosphate + 2 H2O + H(+)
- pdxH, Pyridoxine/pyridoxamine 5'-phosphate oxidase (COG0259; EC 1.4.3.5): CDSE_RS02895 (WP_015396512.1, 213 aa)
  (1) pyridoxamine 5'-phosphate + O2 + H2O = pyridoxal 5'-phosphate + H2O2 + NH4(+). (2) pyridoxine 5'-phosphate + O2 = pyridoxal 5'-phosphate + H2O2
Not found in this genome: PdxB (COG1052), pdxK (COG2240), SNZ1 (COG0214), SNZ2 (COG0311)
